Pathway: Cardiac muscle contraction - Alligator sinensis (Chinese alligator)
KEGG pathway asn04260
Organism: Alligator sinensis (Chinese alligator) (Eukaryotes > Animals > Reptiles > Crocodylia)
Projected from a reference pathway through KEGG orthologs, so not all of it need apply to this organism.
Class: Organismal Systems > Circulatory system

## Interactions and regulation (reference wiring, genes placed by orthology)
Key: -> activation, -| inhibition, => induced expression, =| repressed expression, --- binding, -+- dissociation, ..> indirect effect, -/- lost interaction, ... state change.
the complex of TRDN + 102387833 [ASPH]/102388086 [ASPH] + RYR2 --- CASQ2
TRDN --- HRC
HRC --- ATP2A3/ATP2A1/ATP2A2
Calcium cation --- TNNC1
TNNC1 --- TNNI3; TNNT2
TNNI3 --- TNNT2
TNNI3 -+- 102373984 [ACTC1]/102375012 [ACTC1]
TNNT2 --- TPM1 group (TPM1, TPM3, TPM4, 102387235 [TPM2])
TPM1 group --- 102373984 [ACTC1]/102375012 [ACTC1]
102373984 [ACTC1]/102375012 [ACTC1] --- MYL2 group (MYL2, MYL3, MYL4, 102378097 [MYH6_7], 102378497 [MYH6_7])
Calcium cation -+- TNNC1
TNNI3 --- 102373984 [ACTC1]/102375012 [ACTC1]
TNNT2 --- TNNC1
102373984 [ACTC1]/102375012 [ACTC1] -+- MYL2 group

## Genes
102381524: cytochrome b-c1 complex subunit Rieske, mitochondrial [K00411; EC 7.1.1.8]
CYTB (806132): cytochrome b [K00412]
102374591: ubiquinol-cytochrome c reductase cytochrome c1 subunit [K00413]
102379015: cytochrome b-c1 complex subunit 1, mitochondrial isoform X1 [K00414]
102382486: cytochrome b-c1 complex subunit 2, mitochondrial [K00415]
102379317: ubiquinol-cytochrome c reductase subunit 6 [K00416]
102367733: ubiquinol-cytochrome c reductase subunit 7 [K00417]
102371388: ubiquinol-cytochrome c reductase subunit 8 [K00418]
102368415: ubiquinol-cytochrome c reductase subunit 9 [K00419]
102375962: ubiquinol-cytochrome c reductase subunit 10 [K00420]
102387833: aspartyl/asparaginyl beta-hydroxylase-like isoform X1 [K00476; EC 1.14.11.16]
102388086: aspartyl/asparaginyl beta-hydroxylase [K00476; EC 1.14.11.16]
FXYD2 (102383329): sodium\/potassium-transporting ATPase subunit gamma isoform X1 [K01538]
102371189: sodium\/potassium-transporting ATPase subunit alpha-2 [K01539; EC 7.2.2.13]
ATP1A1 (102372830): sodium\/potassium-transporting ATPase subunit alpha-1 [K01539; EC 7.2.2.13]
102376674: sodium\/potassium-transporting ATPase subunit alpha-3 [K01539; EC 7.2.2.13]
ATP1B4 (102372900): sodium/potassium-transporting ATPase subunit beta [K01540]
ATP1B2 (102376847): sodium/potassium-transporting ATPase subunit beta [K01540]
ATP1B3 (102378959): sodium/potassium-transporting ATPase subunit beta [K01540]
ATP1B1 (102382652): sodium/potassium-transporting ATPase subunit beta [K01540]
COX1 (806140): cytochrome c oxidase subunit I [K02256; EC 7.1.1.9]
COX2 (806139): cytochrome c oxidase subunit II [K02261]
COX3 (806136): cytochrome c oxidase subunit III [K02262]
102379126: cytochrome c oxidase subunit 5a [K02264]
102374004: cytochrome c oxidase subunit 5b [K02265]
102378383: cytochrome c oxidase subunit 6c [K02268]
102380429: cytochrome c oxidase subunit 7b [K02271]
102374307: cytochrome c oxidase subunit 7c [K02272]
102373396: cytochrome c oxidase subunit 8 [K02273]
CACNA1C (102377475): voltage-dependent calcium channel L type alpha-1C [K04850]
CACNA1D (102373960): voltage-dependent L-type calcium channel subunit alpha-1D [K04851]
CACNA1F (102368804): voltage-dependent calcium channel L type alpha-1F [K04853]
CACNA1S (102377229): voltage-dependent calcium channel L type alpha-1S [K04857]
CACNA2D1 (102386090): voltage-dependent calcium channel alpha-2/delta-1 [K04858]
CACNA2D2 (102380559): voltage-dependent calcium channel alpha-2/delta-2 [K04859]
CACNA2D3 (102373454): voltage-dependent calcium channel alpha-2/delta-3 [K04860]
CACNA2D4 (102382465): voltage-dependent calcium channel alpha-2/delta-4 [K04861]
CACNB1 (102373138): voltage-dependent calcium channel beta-1 [K04862]
CACNB2 (102375556): voltage-dependent calcium channel beta-2 [K04863]
CACNB3 (102372095): voltage-dependent calcium channel beta-3 [K04864]
CACNB4 (102368360): voltage-dependent calcium channel beta-4 [K04865]
CACNG1 (102378266): voltage-dependent calcium channel gamma-1 [K04866]
CACNG2 (102370477): voltage-dependent calcium channel gamma-2 [K04867]
CACNG3 (102369141): voltage-dependent calcium channel gamma-3 [K04868]
CACNG4 (102386400): voltage-dependent calcium channel gamma-4 [K04869]
CACNG5 (102378023): voltage-dependent calcium channel gamma-5 [K04870]
CACNG6 (102383322): voltage-dependent calcium channel gamma-6 [K04871]
CACNG7 (102383578): voltage-dependent calcium channel gamma-7 [K04872]
CACNG8 (102371608): voltage-dependent calcium channel gamma-8 [K04873]
RYR2 (102379736): ryanodine receptor 2 [K04962]
SLC9A1 (102370779): sodium\/hydrogen exchanger 1 [K05742]
SLC8A1 (102375215): sodium\/calcium exchanger 1 isoform X1 [K05849]
SLC8A3 (102377891): sodium\/calcium exchanger 3 isoform X1 [K05849]
102380840: sodium\/calcium exchanger 2 [K05849]
ATP2A3 (102371831): sarcoplasmic/endoplasmic reticulum calcium ATPase 3 isoform X3 [K05853; EC 7.2.2.10]
ATP2A1 (102377951): sarcoplasmic/endoplasmic reticulum calcium ATPase 1 isoform X1 [K05853; EC 7.2.2.10]
ATP2A2 (102382593): sarcoplasmic/endoplasmic reticulum calcium ATPase 2 isoform X1 [K05853; EC 7.2.2.10]
TNNC1 (102380572): troponin C, slow skeletal and cardiac muscles [K05865]
TPM3 (102378388): tropomyosin alpha-3 chain isoform X2 [K09290]
MYL2 (102375176): myosin regulatory light chain 2, ventricular\/cardiac muscle isoform [K10351]
TPM1 (102372487): tropomyosin alpha-1 chain isoform X3 [K10373]
102387235: tropomyosin beta chain [K10374]
TPM4 (102381569): tropomyosin alpha-4 chain [K10375]
SLC9A6 (102382513): sodium\/hydrogen exchanger 6 [K12041]
SLC9A7 (102384159): sodium\/hydrogen exchanger 7 [K12041]
TNNI3 (102377294): troponin I, cardiac muscle isoform X1 [K12044]
TNNT2 (102377456): troponin T, cardiac muscle isoform X1 [K12045]
102373984: actin, alpha cardiac muscle 1 [K12314]
102375012: actin, aortic smooth muscle-like isoform X1 [K12314]
MYL3 (102376376): myosin light chain 3 [K12749]
MYL4 (102376762): myosin light chain 4 [K12750]
102378097: myosin-6 isoform X1 [K17751]
102378497: myosin-7 [K17751]
CASQ2 (102372320): calsequestrin 2 [K23445]
TRDN (102381991): triadin isoform X1 [K23449]
HRC (102372259): sarcoplasmic reticulum histidine-rich calcium-binding protein [K23450]
